Organism: Zea mays
Source: MapMan bin assignment (MapMan store resource 537)

Genes assigned to this bin (11):
- LOC100273093 (putative trehalose-phosphate phosphatase J)
- LOC100275460 (uncharacterized LOC100275460)
- LOC100285860 (trehalose-phosphate phosphatase)
- LOC100381600 (trehalose-6-phosphate phosphatase4)
- LOC103627752 (probable trehalose-phosphate phosphatase 4)
- LOC103632655 (probable trehalose-phosphate phosphatase 7)
- LOC103647672 (probable trehalose-phosphate phosphatase 10)
- LOC103647869 (trehalose 6-phosphate phosphatase RA3-like)
- LOC107546758 (trehalose-6-phosphate phosphatase2)
- LOC677667 (uncharacterized LOC677667)
- LOC732774 (ramosa 3)

MapMan bin: Carbohydrate metabolism > trehalose metabolism > trehalose-6-phosphate phosphatase
Identifier: 3.3.2
Parent bin: Carbohydrate metabolism > trehalose metabolism
